LPS core biosynthesis in Microlunatus flavus

Class: Bacterial outer membrane biogenesis. Proteins placed by automatic annotation (unreviewed entries).

Member: D-glycero-beta-D-manno-heptose 1-phosphate adenylyltransferase (EC 2.7.7.70). Genes: SAMN05421756_101268 (A0A1H8ZJF0)
  D-glycero-beta-D-manno-heptose 1-phosphate + ATP + H(+) = ADP-D-glycero-beta-D-manno-heptose + diphosphate [RHEA:27465]
